# Vesicle trafficking > post-Golgi trafficking > vesicle tethering > TRAPP-II complex-specific components

Organism: Cardamine hirsuta
Source: MapMan bin assignment (PLAZA 5.0)

Vesicle trafficking > post-Golgi trafficking > vesicle tethering > TRAPP-II complex-specific components > component TRS120/VAN4 (1):
- CARHR202250

Vesicle trafficking > post-Golgi trafficking > vesicle tethering > TRAPP-II complex-specific components > component TRS130/CLUB (1):
- CARHR267710

Vesicle trafficking > post-Golgi trafficking > vesicle tethering > TRAPP-II complex-specific components > component TRAPPC2L (2):
- CARHR111830
- CARHR174210

Vesicle trafficking > post-Golgi trafficking > vesicle tethering > TRAPP-II complex-specific components > component TRAPPC13 (1):
- CARHR143350

Vesicle trafficking > post-Golgi trafficking > vesicle tethering > TRAPP-II complex-specific components > plant-specific component TRIPP (1):
- CARHR093230

Identifier: 22.3.4.6
Parent bin: Vesicle trafficking > post-Golgi trafficking > vesicle tethering
Child terms with annotated genes: Vesicle trafficking > post-Golgi trafficking > vesicle tethering > TRAPP-II complex-specific components > component TRS120/VAN4 (1); Vesicle trafficking > post-Golgi trafficking > vesicle tethering > TRAPP-II complex-specific components > component TRS130/CLUB (1); Vesicle trafficking > post-Golgi trafficking > vesicle tethering > TRAPP-II complex-specific components > component TRAPPC2L (2); Vesicle trafficking > post-Golgi trafficking > vesicle tethering > TRAPP-II complex-specific components > component TRAPPC13 (1); Vesicle trafficking > post-Golgi trafficking > vesicle tethering > TRAPP-II complex-specific components > plant-specific component TRIPP (1)
